Pathway: Pentose phosphate pathway - Empedobacter falsenii
KEGG pathway efal00030
Organism: Empedobacter falsenii (Prokaryotes > Bacteria > Bacteroidota > Empedobacter)
Derived from the reference map by orthology, which does not show that the pathway is active here.
Only part of this genome's gene assignments is listed here.
Class: Metabolism > Carbohydrate metabolism

Pentose phosphate pathway, non-oxidative phase, fructose-6P => ribose-5P (module M00007, complete in this genome):
1. D-Fructose 6-phosphate + D-Glyceraldehyde 3-phosphate <=> D-Erythrose 4-phosphate + D-Xylulose 5-phosphate (R01067, EC 2.2.1.1). Catalysed by transketolase: FH779_13425, FH779_13440.
2. D-Erythrose 4-phosphate + D-Fructose 6-phosphate <=> Sedoheptulose 7-phosphate + D-Glyceraldehyde 3-phosphate. Sedoheptulose 7-phosphate + D-Glyceraldehyde 3-phosphate <=> D-Erythrose 4-phosphate + D-Fructose 6-phosphate (R08575, EC 2.2.1.2). Catalysed by transaldolase: fsa (FH779_10085).
3. Sedoheptulose 7-phosphate + D-Glyceraldehyde 3-phosphate <=> D-Ribose 5-phosphate + D-Xylulose 5-phosphate (R01641, EC 2.2.1.1). Catalysed by transketolase: FH779_13425, FH779_13440.
4. D-Xylulose 5-phosphate <=> D-Ribulose 5-phosphate. D-Ribulose 5-phosphate <=> D-Xylulose 5-phosphate (R01529, EC 5.1.3.1). Catalysed by ribulose-phosphate 3-epimerase: FH779_14860.
5. D-Ribulose 5-phosphate <=> D-Ribose 5-phosphate. D-Ribose 5-phosphate <=> D-Ribulose 5-phosphate (R01056, EC 5.3.1.6). Catalysed by ribose 5-phosphate isomerase B: rpiB (FH779_16920).

Pentose phosphate pathway (Pentose phosphate cycle) (module M00004, partly present):
1. beta-D-Glucose 6-phosphate => D-Glucono-1,5-lactone 6-phosphate. Reaction R02736 or R10907.
2. D-Glucono-1,5-lactone 6-phosphate => 6-Phospho-D-gluconate. Reaction R02035.
3. 6-Phospho-D-gluconate => D-Ribulose 5-phosphate. Reaction R01528 or R10221.
4. D-Ribulose 5-phosphate <=> D-Xylulose 5-phosphate. Reaction R01529 (FH779_14860), as in step 4 of module M00007.
5. From the product of step 3: D-Ribulose 5-phosphate <=> D-Ribose 5-phosphate. Reaction R01056 (rpiB), as in step 5 of module M00007.
6. D-Ribose 5-phosphate + D-Xylulose 5-phosphate <=> Sedoheptulose 7-phosphate + D-Glyceraldehyde 3-phosphate. Reaction R01641 (FH779_13425, FH779_13440), as in step 3 of module M00007.
7. Sedoheptulose 7-phosphate + D-Glyceraldehyde 3-phosphate <=> D-Erythrose 4-phosphate + D-Fructose 6-phosphate. Reaction R08575 (fsa), as in step 2 of module M00007.
8. D-Erythrose 4-phosphate + D-Xylulose 5-phosphate <=> D-Fructose 6-phosphate + D-Glyceraldehyde 3-phosphate. Reaction R01067 (FH779_13425, FH779_13440), as in step 1 of module M00007.
9. D-Fructose 6-phosphate <=> alpha-D-Glucose 6-phosphate. alpha-D-Glucose 6-phosphate <=> D-Fructose 6-phosphate (R13199, EC 5.3.1.9). Catalysed by glucose-6-phosphate isomerase: FH779_00165.
10. alpha-D-Glucose 6-phosphate <=> beta-D-Glucose 6-phosphate (R02739, EC 5.3.1.9). Catalysed by glucose-6-phosphate isomerase: FH779_00165.

Formaldehyde assimilation, ribulose monophosphate pathway (module M00345, partly present):
1. D-Ribulose 5-phosphate + Formaldehyde <=> D-arabino-Hex-3-ulose 6-phosphate. Reaction R05338.
2. D-arabino-Hex-3-ulose 6-phosphate <=> D-Fructose 6-phosphate. Reaction R05339.
3. D-Fructose 6-phosphate => D-Fructose 1,6-bisphosphate. ATP + D-Fructose 6-phosphate <=> ADP + D-Fructose 1,6-bisphosphate (R00756, EC 2.7.1.11). Catalysed by 6-phosphofructokinase 1: pfkA (FH779_06115).
4. D-Fructose 1,6-bisphosphate <=> D-Glyceraldehyde 3-phosphate. D-Fructose 1,6-bisphosphate <=> Glycerone phosphate + D-Glyceraldehyde 3-phosphate (R01068, EC 4.1.2.13). Catalysed by fructose-bisphosphate aldolase, class II: fbaA (FH779_13610).

Further reactions:
- 2-Dehydro-3-deoxy-6-phospho-D-gluconate <=> D-Glyceraldehyde 3-phosphate + Pyruvate (R05605, EC 4.1.2.14). Catalysed by 2-dehydro-3-deoxyphosphogluconate aldolase / (4S)-4-hydroxy-2-oxoglutarate aldolase: FH779_07830.
- D-Ribose 5-phosphate <=> 5-Phospho-alpha-D-ribose 1-diphosphate. ATP + D-Ribose 5-phosphate <=> AMP + 5-Phospho-alpha-D-ribose 1-diphosphate (R01049, EC 2.7.6.1). Catalysed by ribose-phosphate pyrophosphokinase: FH779_16485.
- 2-Dehydro-3-deoxy-D-gluconate => 2-Dehydro-3-deoxy-6-phospho-D-gluconate. ATP + 2-Dehydro-3-deoxy-D-gluconate <=> ADP + 2-Dehydro-3-deoxy-6-phospho-D-gluconate (R01541, EC 2.7.1.45). Catalysed by 2-dehydro-3-deoxygluconokinase: FH779_07835.
- D-Fructose 1,6-bisphosphate => D-Fructose 6-phosphate. D-Fructose 1,6-bisphosphate + H2O <=> D-Fructose 6-phosphate + Orthophosphate (R00762, EC 3.1.3.11). Catalysed by fructose-1,6-bisphosphatase I: FH779_00575.
- alpha-D-Glucose 6-phosphate <=> beta-D-Fructose 6-phosphate (R02740, EC 5.3.1.9). Catalysed by glucose-6-phosphate isomerase: FH779_00165.
- alpha-D-Ribose 1-phosphate <=> D-Ribose 5-phosphate (R01057, EC 5.4.2.2). Catalysed by phosphoglucomutase: FH779_02110.
- 2-Deoxy-D-ribose 5-phosphate <=> D-Glyceraldehyde 3-phosphate. 2-Deoxy-D-ribose 5-phosphate <=> D-Glyceraldehyde 3-phosphate + Acetaldehyde (R01066, EC 4.1.2.4). Catalysed by deoxyribose-phosphate aldolase: deoC (FH779_01150).

Modules complete in this genome:
- PRPP biosynthesis, ribose-5P => PRPP (M00005)
- Pentose phosphate pathway, non-oxidative phase, fructose-6P => ribose-5P (M00007)
- Galacturonate degradation, bacteria, galacturonate => pyruvate + glyceraldehyde-3P (M00631)
